UNC45A: predicted functional interactions
Reactome functional interaction network. Organism: Homo sapiens.

- UNC45A has a predicted functional interaction (classifier score) with ARHGAP24 (0.89), HSP90AB1 (0.92), HUWE1 (0.89), MYH3 (0.93).